Regulon: SRS7 targets
Species: Arabidopsis thaliana
Database: PlantRegMap
Transcription factor gene: AT1G19790
Family: SRS
Product: SHI-related sequence 7
Method: promoter motif matches that lie in conserved elements or pass the FunTFBS conservation filter

Targets with a functional binding site (FunTFBS) (15):
BST1, BLH7, AT2G05120, AT5G20600, GBF1, AT3G15357, AT3G62260, AT3G07030, AT1G18850, AT5G07740, ABO6, AT5G48412, AT5G53770, MTHSC70-2, WDR55

Targets with a motif in a conserved element (98):
ABCG2, AT1G06710, AT1G11320, AT1G15480, AT1G22480, AT1G22950, AT1G23100, AT1G47980, AT1G52320, AT1G56345, AT1G56350, AT1G60640, AT1G65780, AT1G68580, AT1G69300, AT1G71170, AT1G79150, AT2G22400, AT2G23370, AT2G33220, AT2G37362, AT2G47550, AT3G02650, AT3G13150, AT3G13898,
AT3G14075, AT3G20530, AT3G23880, AT3G25840, AT3G28450, AT3G56900, AT3G57840, AT3G58530, AT3G59020, AT4G03135, AT4G05400, AT4G15640, AT4G20000, AT4G23915, AT4G25315, AT4G26795, AT4G26800, AT4G27590, AT4G29240, AT4G32440, AT4G33970, AT4G36390, AT5G03810, AT5G06550, AT5G09280,
AT5G19640, AT5G37870, AT5G40855, AT5G43310, AT5G53090, AT5G53960, AT5G55570, AT5G55580, AT5G62420, AT5G62440, AT5G67630, ATCG00230, AtRZ-1b, BZIP17, CCL, CHAL, CIL, ckl3, CLE43, CLF, DPA, EMB175, EMB2795, G-TMT, GA2OX6,
GH9B1, GR-RBP2, GUT2, HB31, HEC3, HSP60-2, IMPA-5, KCS7, LRL2, MIR156a, MIR159a, MIR169g, MIR172d, OBP1, PXY, SLO1, SR, SSL2, TET6, TLP3, VSR1, WOX7, WRKY28
